Isoprenoid biosynthesis in Thiopseudomonas alkaliphila B4199

Genome GCF_001267175.1 (Gammaproteobacteria); 9 of 18 orthologous groups present.

- GlpA, Glycerol-3-phosphate dehydrogenase (COG0578; EC 1.1.5.3): AKN87_RS05035 (WP_053100026.1, 532 aa), AKN87_RS10385 (WP_053103372.1, 391 aa)
- GpsA, Glycerol-3-phosphate dehydrogenase (COG0240; EC 1.1.1.94): AKN87_RS02870 (WP_096334872.1, 340 aa)
- Dxr, 1-deoxy-D-xylulose 5-phosphate reductoisomerase (COG0743; EC 1.1.1.267): AKN87_RS04025 (WP_231692616.1, 401 aa)
- IspA, Geranylgeranyl pyrophosphate synthase (COG0142; EC 2.5.1.10): AKN87_RS06330 (WP_053102839.1, 322 aa), AKN87_RS06545 (WP_053102865.1, 297 aa)
- IspD, 2-C-methyl-D-erythritol 4-phosphate cytidylyltransferase (COG1211; EC 2.7.7.60): AKN87_RS01315 (WP_053101694.1, 241 aa)
- IspE, 4-diphosphocytidyl-2-C-methyl-D-erythritol 2-phosphate synthase (COG1947; EC 2.7.1.148): AKN87_RS04165 (WP_053102575.1, 286 aa)
- IspF, 2-C-methyl-D-erythritol 2,4-cyclodiphosphate synthase (COG0245; EC 4.6.1.12): AKN87_RS02925 (WP_053099585.1, 157 aa)
- IspG, 4-hydroxy-3-methylbut-2-enyl diphosphate synthase IspG/GcpE (COG0821; EC 1.17.7.1;EC 1.17.7.3): AKN87_RS11750 (WP_053103552.1, 370 aa)
- IspH, 4-Hydroxy-3-methylbut-2-enyl diphosphate reductase IspH (COG0761; EC 1.17.7.4): AKN87_RS10835 (WP_053103428.1, 315 aa)
Not found in this genome: DAK1 (COG2376), GldA (COG0371), PksG (COG3425), HMG1 (COG1257), ERG12 (COG1577), ERG8 (COG3890), MVD1 (COG3407), Idi (COG1443), LldD (COG1304)
